One subsystem of Lelliottia_amnigena_S4_bc4__testmultiplegenomes_RAST_fbamodel_SEED_model (TheMEMOLab/SalmonMicrobialGenomeAtlas_SMGA), a genome-scale metabolic model of Lelliottia amnigena: 22 reactions and 15 genes.
The model file names no subsystems; reactions are grouped by the subsystem or pathway that their identifiers have in BiGG, VMH, KEGG or MetaCyc, so a group may be only a fragment of its pathway.

reaction | equation | compartment | EC | gene rule | PMID
Uroporphyrinogen I carboxy-lyase | 4 H+ + UroporphyrinogenI -> 4 CO2 + CoproporphyrinogenI | cytosol_0 | 4.1.1.37 | Lelliottia_amnigena_S4_bc4__testmultiplegenomes.RAST.CDS.2632 | -
ATP:cob(I)yrinic acid-a,c-diamide Cobeta-adenosyltransferase | ATP + H+ + Cob(I)yrinate diamide -> Triphosphate + Adenosyl cobyrinate diamide | cytosol_0 | 2.5.1.17 | Lelliottia_amnigena_S4_bc4__testmultiplegenomes.RAST.CDS.218 | -
5 aminolevulinate hydro lyase adding 5 aminolevulinate and cyclizing porphobilinogen forming | 2 5-Aminolevulinate -> 2 H2O + H+ + Porphobilinogen | cytosol_0 | 4.2.1.24 | Lelliottia_amnigena_S4_bc4__testmultiplegenomes.RAST.CDS.3264 | -
porphobilinogen 4 2 carboxyethyl 3 carboxymethylpyrrol 2 ylmethyltransferase hydrolysing | H2O + 4 Porphobilinogen -> 4 NH3 + Hydroxymethylbilane | cytosol_0 | 2.5.1.61, 4.3.1.8 | Lelliottia_amnigena_S4_bc4__testmultiplegenomes.RAST.CDS.2198 | -
Hydroxymethylbilane hydro-lyase(cyclizing) | Hydroxymethylbilane <-> H2O + UroporphyrinogenIII | cytosol_0 | 4.2.1.75 | Lelliottia_amnigena_S4_bc4__testmultiplegenomes.RAST.CDS.2199 | -
Uroporphyrinogen-III carboxy-lyase | 4 H+ + UroporphyrinogenIII -> 4 CO2 + CoproporphyrinogenIII | cytosol_0 | 4.1.1.37 | Lelliottia_amnigena_S4_bc4__testmultiplegenomes.RAST.CDS.2632 | -
coproporphyrinogen III S adenosyl L methionine oxidoreductasedecarboxylating | 2 S-Adenosyl-L-methionine + CoproporphyrinogenIII -> 2 CO2 + 2 L-Methionine + ProtoporphyrinogenIX + 2 5'-Deoxyadenosine | cytosol_0 | 1.3.98.3, 1.3.99.22 | Lelliottia_amnigena_S4_bc4__testmultiplegenomes.RAST.CDS.2334 | -
Coproporphyrinogen:oxygen oxidoreductase(decarboxylating) | O2 + 2 H+ + CoproporphyrinogenIII -> 2 H2O + 2 CO2 + ProtoporphyrinogenIX | cytosol_0 | 1.3.3.3 | Lelliottia_amnigena_S4_bc4__testmultiplegenomes.RAST.CDS.1044 | -
S-Adenosyl-L-methionine:uroporphyrin-III C-methyltransferase | NAD + Precorrin 2 <-> NADH + 2 H+ + Sirohydrochlorin | cytosol_0 | 1.3.1.76 | Lelliottia_amnigena_S4_bc4__testmultiplegenomes.RAST.CDS.1988 | -
S-Adenosyl-L-methionine:uroporphyrin-III C-methyltransferase | 2 H+ + Siroheme <-> Sirohydrochlorin + Fe2+ | cytosol_0 | 4.99.1.4 | Lelliottia_amnigena_S4_bc4__testmultiplegenomes.RAST.CDS.1988 | -
protoheme ferro lyase protoporphyrin forming | Protoporphyrin + Fe2+ <-> Heme + 2 H+ | cytosol_0 | 4.99.1.1 | Lelliottia_amnigena_S4_bc4__testmultiplegenomes.RAST.CDS.3944 or Lelliottia_amnigena_S4_bc4__testmultiplegenomes.RAST.CDS.3394 | -
protoheme IX farnesyltransferase | H2O + Heme + Farnesyldiphosphate -> PPi + H+ + hemeO | cytosol_0 | 2.5.1.- | Lelliottia_amnigena_S4_bc4__testmultiplegenomes.RAST.CDS.3321 | -
Fe(II):oxygen oxidoreductase | O2 + 4 H+ + 4 Fe2+ -> 2 H2O + 4 fe3 | cytosol_0 | 1.16.3.1 | Lelliottia_amnigena_S4_bc4__testmultiplegenomes.RAST.CDS.1944 or Lelliottia_amnigena_S4_bc4__testmultiplegenomes.RAST.CDS.1943 | -
(S)-4-Amino-5-oxopentanoate 4,5-aminomutase | 5-Aminolevulinate <-> L-Glutamate1-semialdehyde | cytosol_0 | 5.4.3.8 | Lelliottia_amnigena_S4_bc4__testmultiplegenomes.RAST.CDS.3163 | -
ATP:cobinamide Cobeta-adenosyltransferase | ATP + H+ + Cobinamide -> Triphosphate + Adenosyl cobinamide | cytosol_0 | 2.5.1.17 | Lelliottia_amnigena_S4_bc4__testmultiplegenomes.RAST.CDS.218 | -
Adenosyl cobinamide kinase | ATP + Adenosyl cobinamide -> ADP + H+ + Adenosyl cobinamide phosphate | cytosol_0 | 2.7.1.156 | Lelliottia_amnigena_S4_bc4__testmultiplegenomes.RAST.CDS.4025 | -
Adenosyl cobinamide phosphate guanyltransferase | GTP + Adenosyl cobinamide phosphate -> PPi + H+ + Adenosylcobinamide-GDP | cytosol_0 | 2.7.7.62 | unknown gene | -
Adenosylcobalamin 5'-phosphate synthase | Adenosylcobinamide-GDP + alpha-Ribazole -> H+ + Calomide + GMP | cytosol_0 | 2.7.8.26 | unknown gene | -
rxn04413 | GTP + Adenosyl cobinamide -> GDP + H+ + Adenosyl cobinamide phosphate | cytosol_0 | 2.7.1.156 | Lelliottia_amnigena_S4_bc4__testmultiplegenomes.RAST.CDS.4025 | -
ATP:cob(I)alamin Co-beta-adenosyltransferase | ATP + Cbl -> Calomide + Triphosphate | cytosol_0 | 2.5.1.17 | Lelliottia_amnigena_S4_bc4__testmultiplegenomes.RAST.CDS.218 | -
Nicotinate nucleotide dimethylbenzimidazole phospho D ribosyltransferase | Dimethylbenzimidazole + Nicotinate ribonucleotide -> alpha-Ribazole 5'-phosphate + H+ + Niacin | cytosol_0 | 2.4.2.21 | unknown gene | -
alpha-ribazole 5-phosphate phosphatase | alpha-Ribazole 5'-phosphate + H2O -> alpha-Ribazole + Phosphate | cytosol_0 | 3.1.3.73 | unknown gene | -

Subsystem: Porphyrin and chlorophyll metabolism